Regulon: orange1.1g019960m.g targets
Species: Citrus sinensis
Database: PlantRegMap
Method: promoter scan with the factor's binding motif, no further support

Genes with the motif in their promoter (818):
orange1.1g000057m.g, orange1.1g000115m.g, orange1.1g000157m.g, orange1.1g000179m.g, orange1.1g000208m.g, orange1.1g000232m.g, orange1.1g000241m.g, orange1.1g000258m.g, orange1.1g000350m.g, orange1.1g000376m.g, orange1.1g000436m.g, orange1.1g000495m.g, orange1.1g000624m.g, orange1.1g000785m.g, orange1.1g000806m.g, orange1.1g000824m.g, orange1.1g000860m.g, orange1.1g000878m.g, orange1.1g000881m.g, orange1.1g000940m.g, orange1.1g000969m.g, orange1.1g001118m.g, orange1.1g001156m.g, orange1.1g001219m.g, orange1.1g001225m.g,
orange1.1g001271m.g, orange1.1g001285m.g, orange1.1g001339m.g, orange1.1g001404m.g, orange1.1g001441m.g, orange1.1g001465m.g, orange1.1g001466m.g, orange1.1g001583m.g, orange1.1g001617m.g, orange1.1g001649m.g, orange1.1g001743m.g, orange1.1g001751m.g, orange1.1g002043m.g, orange1.1g002068m.g, orange1.1g002103m.g, orange1.1g002139m.g, orange1.1g002155m.g, orange1.1g002249m.g, orange1.1g002276m.g, orange1.1g002376m.g, orange1.1g002466m.g, orange1.1g002488m.g, orange1.1g002617m.g, orange1.1g002782m.g, orange1.1g002824m.g,
orange1.1g002877m.g, orange1.1g003028m.g, orange1.1g003045m.g, orange1.1g003115m.g, orange1.1g003172m.g, orange1.1g003241m.g, orange1.1g003295m.g, orange1.1g003473m.g, orange1.1g003719m.g, orange1.1g003815m.g, orange1.1g003919m.g, orange1.1g003953m.g, orange1.1g003994m.g, orange1.1g004024m.g, orange1.1g004037m.g, orange1.1g004045m.g, orange1.1g004109m.g, orange1.1g004120m.g, orange1.1g004129m.g, orange1.1g004218m.g, orange1.1g004340m.g, orange1.1g004453m.g, orange1.1g004514m.g, orange1.1g004568m.g, orange1.1g004592m.g,
orange1.1g004639m.g, orange1.1g004662m.g, orange1.1g004663m.g, orange1.1g004687m.g, orange1.1g004869m.g, orange1.1g004919m.g, orange1.1g005003m.g, orange1.1g005031m.g, orange1.1g005032m.g, orange1.1g005081m.g, orange1.1g005085m.g, orange1.1g005092m.g, orange1.1g005129m.g, orange1.1g005187m.g, orange1.1g005465m.g, orange1.1g005564m.g, orange1.1g005620m.g, orange1.1g005657m.g, orange1.1g005735m.g, orange1.1g005837m.g, orange1.1g005862m.g, orange1.1g005908m.g, orange1.1g005934m.g, orange1.1g005999m.g, orange1.1g006022m.g,
orange1.1g006031m.g, orange1.1g006162m.g, orange1.1g006252m.g, orange1.1g006282m.g, orange1.1g006290m.g, orange1.1g006412m.g, orange1.1g006464m.g, orange1.1g006499m.g, orange1.1g006506m.g, orange1.1g006559m.g, orange1.1g006615m.g, orange1.1g006621m.g, orange1.1g006641m.g, orange1.1g006692m.g, orange1.1g006717m.g, orange1.1g006835m.g, orange1.1g006929m.g, orange1.1g006968m.g, orange1.1g007061m.g, orange1.1g007083m.g, orange1.1g007099m.g, orange1.1g007133m.g, orange1.1g007165m.g, orange1.1g007197m.g, orange1.1g007598m.g,
orange1.1g007748m.g, orange1.1g007776m.g, orange1.1g007799m.g, orange1.1g007817m.g, orange1.1g007869m.g, orange1.1g007895m.g, orange1.1g007928m.g, orange1.1g007956m.g, orange1.1g007976m.g, orange1.1g007982m.g, orange1.1g008030m.g, orange1.1g008047m.g, orange1.1g008048m.g, orange1.1g008110m.g, orange1.1g008143m.g, orange1.1g008155m.g, orange1.1g008191m.g, orange1.1g008238m.g, orange1.1g008290m.g, orange1.1g008424m.g, orange1.1g008432m.g, orange1.1g008544m.g, orange1.1g008651m.g, orange1.1g008942m.g, orange1.1g009040m.g,
orange1.1g009080m.g, orange1.1g009123m.g, orange1.1g009144m.g, orange1.1g009232m.g, orange1.1g009250m.g, orange1.1g009271m.g, orange1.1g009301m.g, orange1.1g009444m.g, orange1.1g009516m.g, orange1.1g009690m.g, orange1.1g009786m.g, orange1.1g009872m.g, orange1.1g009913m.g, orange1.1g009935m.g, orange1.1g009986m.g, orange1.1g010004m.g, orange1.1g010062m.g, orange1.1g010116m.g, orange1.1g010230m.g, orange1.1g010273m.g, orange1.1g010288m.g, orange1.1g010292m.g, orange1.1g010335m.g, orange1.1g010380m.g, orange1.1g010421m.g,
orange1.1g010437m.g, orange1.1g010444m.g, orange1.1g010458m.g, orange1.1g010577m.g, orange1.1g010640m.g, orange1.1g010716m.g, orange1.1g010748m.g, orange1.1g010804m.g, orange1.1g010864m.g, orange1.1g010868m.g, orange1.1g010883m.g, orange1.1g010908m.g, orange1.1g011041m.g, orange1.1g011062m.g, orange1.1g011112m.g, orange1.1g011173m.g, orange1.1g011189m.g, orange1.1g011286m.g, orange1.1g011423m.g, orange1.1g011466m.g, orange1.1g011471m.g, orange1.1g011494m.g, orange1.1g011580m.g, orange1.1g011642m.g, orange1.1g011678m.g,
orange1.1g011711m.g, orange1.1g011721m.g, orange1.1g011756m.g, orange1.1g011792m.g, orange1.1g011817m.g, orange1.1g011818m.g, orange1.1g011819m.g, orange1.1g011823m.g, orange1.1g011867m.g, orange1.1g011877m.g, orange1.1g011939m.g, orange1.1g012007m.g, orange1.1g012056m.g, orange1.1g012292m.g, orange1.1g012383m.g, orange1.1g012424m.g, orange1.1g012436m.g, orange1.1g012618m.g, orange1.1g012654m.g, orange1.1g012672m.g, orange1.1g012686m.g, orange1.1g012745m.g, orange1.1g012811m.g, orange1.1g013118m.g, orange1.1g013231m.g,
orange1.1g013239m.g, orange1.1g013278m.g, orange1.1g013320m.g, orange1.1g013323m.g, orange1.1g013326m.g, orange1.1g013389m.g, orange1.1g013572m.g, orange1.1g013613m.g, orange1.1g013717m.g, orange1.1g013720m.g, orange1.1g013905m.g, orange1.1g013973m.g, orange1.1g014079m.g, orange1.1g014118m.g, orange1.1g014186m.g, orange1.1g014251m.g, orange1.1g014326m.g, orange1.1g014329m.g, orange1.1g014353m.g, orange1.1g014415m.g, orange1.1g014482m.g, orange1.1g014493m.g, orange1.1g014598m.g, orange1.1g014650m.g, orange1.1g014800m.g,
orange1.1g014813m.g, orange1.1g014854m.g, orange1.1g014860m.g, orange1.1g014877m.g, orange1.1g014920m.g, orange1.1g014932m.g, orange1.1g015088m.g, orange1.1g015328m.g, orange1.1g015421m.g, orange1.1g015428m.g, orange1.1g015468m.g, orange1.1g015495m.g, orange1.1g015519m.g, orange1.1g015579m.g, orange1.1g015745m.g, orange1.1g015750m.g, orange1.1g015767m.g, orange1.1g015769m.g, orange1.1g015797m.g, orange1.1g015861m.g, orange1.1g015862m.g, orange1.1g016076m.g, orange1.1g016178m.g, orange1.1g016259m.g, orange1.1g016553m.g,
orange1.1g016587m.g, orange1.1g016591m.g, orange1.1g016775m.g, orange1.1g016784m.g, orange1.1g016861m.g, orange1.1g017014m.g, orange1.1g017017m.g, orange1.1g017194m.g, orange1.1g017235m.g, orange1.1g017256m.g, orange1.1g017523m.g, orange1.1g017578m.g, orange1.1g017611m.g, orange1.1g017665m.g, orange1.1g017746m.g, orange1.1g017778m.g, orange1.1g017819m.g, orange1.1g017860m.g, orange1.1g018088m.g, orange1.1g018094m.g, orange1.1g018121m.g, orange1.1g018142m.g, orange1.1g018223m.g, orange1.1g018336m.g, orange1.1g018341m.g,
orange1.1g018478m.g, orange1.1g018510m.g, orange1.1g018528m.g, orange1.1g018607m.g, orange1.1g018791m.g, orange1.1g018868m.g, orange1.1g018916m.g, orange1.1g018944m.g, orange1.1g018992m.g, orange1.1g019011m.g, orange1.1g019035m.g, orange1.1g019123m.g, orange1.1g019151m.g, orange1.1g019165m.g, orange1.1g019168m.g, orange1.1g019186m.g, orange1.1g019224m.g, orange1.1g019278m.g, orange1.1g019321m.g, orange1.1g019365m.g, orange1.1g019368m.g, orange1.1g019445m.g, orange1.1g019647m.g, orange1.1g019718m.g, orange1.1g019747m.g,
orange1.1g019760m.g, orange1.1g019833m.g, orange1.1g019871m.g, orange1.1g019960m.g, orange1.1g020041m.g, orange1.1g020107m.g, orange1.1g020109m.g, orange1.1g020210m.g, orange1.1g020230m.g, orange1.1g020314m.g, orange1.1g020318m.g, orange1.1g020672m.g, orange1.1g020713m.g, orange1.1g020880m.g, orange1.1g021099m.g, orange1.1g021133m.g, orange1.1g021184m.g, orange1.1g021202m.g, orange1.1g021241m.g, orange1.1g021263m.g, orange1.1g021272m.g, orange1.1g021309m.g, orange1.1g021391m.g, orange1.1g021436m.g, orange1.1g021456m.g,
orange1.1g021766m.g, orange1.1g021826m.g, orange1.1g022048m.g, orange1.1g022116m.g, orange1.1g022181m.g, orange1.1g022221m.g, orange1.1g022238m.g, orange1.1g022334m.g, orange1.1g022381m.g, orange1.1g022424m.g, orange1.1g022512m.g, orange1.1g022548m.g, orange1.1g022682m.g, orange1.1g022688m.g, orange1.1g022691m.g, orange1.1g022834m.g, orange1.1g022861m.g, orange1.1g023068m.g, orange1.1g023137m.g, orange1.1g023147m.g, orange1.1g023175m.g, orange1.1g023190m.g, orange1.1g023318m.g, orange1.1g023325m.g, orange1.1g023433m.g,
orange1.1g023440m.g, orange1.1g023517m.g, orange1.1g023527m.g, orange1.1g023572m.g, orange1.1g023664m.g, orange1.1g023693m.g, orange1.1g023837m.g, orange1.1g024067m.g, orange1.1g024085m.g, orange1.1g024132m.g, orange1.1g024143m.g, orange1.1g024241m.g, orange1.1g024243m.g, orange1.1g024265m.g, orange1.1g024489m.g, orange1.1g024645m.g, orange1.1g024710m.g, orange1.1g024842m.g, orange1.1g024940m.g, orange1.1g025092m.g, orange1.1g025155m.g, orange1.1g025205m.g, orange1.1g025297m.g, orange1.1g025426m.g, orange1.1g025429m.g,
orange1.1g025442m.g, orange1.1g025479m.g, orange1.1g025540m.g, orange1.1g025569m.g, orange1.1g025681m.g, orange1.1g025770m.g, orange1.1g025777m.g, orange1.1g025919m.g, orange1.1g025953m.g, orange1.1g026015m.g, orange1.1g026096m.g, orange1.1g026105m.g, orange1.1g026212m.g, orange1.1g026214m.g, orange1.1g026253m.g, orange1.1g026325m.g, orange1.1g026346m.g, orange1.1g026416m.g, orange1.1g026455m.g, orange1.1g026507m.g, orange1.1g026573m.g, orange1.1g026696m.g, orange1.1g026721m.g, orange1.1g026771m.g, orange1.1g026780m.g,
orange1.1g026811m.g, orange1.1g026841m.g, orange1.1g026861m.g, orange1.1g026871m.g, orange1.1g026954m.g, orange1.1g027005m.g, orange1.1g027214m.g, orange1.1g027239m.g, orange1.1g027521m.g, orange1.1g027529m.g, orange1.1g027531m.g, orange1.1g027565m.g, orange1.1g027567m.g, orange1.1g027662m.g, orange1.1g027680m.g, orange1.1g027681m.g, orange1.1g027751m.g, orange1.1g027763m.g, orange1.1g027771m.g, orange1.1g027870m.g, orange1.1g027908m.g, orange1.1g028060m.g, orange1.1g028066m.g, orange1.1g028106m.g, orange1.1g028123m.g,
orange1.1g028130m.g, orange1.1g028133m.g, orange1.1g028138m.g, orange1.1g028172m.g, orange1.1g028195m.g, orange1.1g028291m.g, orange1.1g028369m.g, orange1.1g028601m.g, orange1.1g028735m.g, orange1.1g028749m.g, orange1.1g028792m.g, orange1.1g028863m.g, orange1.1g028872m.g, orange1.1g028924m.g, orange1.1g029016m.g, orange1.1g029068m.g, orange1.1g029249m.g, orange1.1g029378m.g, orange1.1g029400m.g, orange1.1g029496m.g, orange1.1g029608m.g, orange1.1g029639m.g, orange1.1g029693m.g, orange1.1g029853m.g, orange1.1g029885m.g,
orange1.1g029947m.g, orange1.1g029976m.g, orange1.1g030025m.g, orange1.1g030069m.g, orange1.1g030409m.g, orange1.1g030421m.g, orange1.1g030448m.g, orange1.1g030468m.g, orange1.1g030480m.g, orange1.1g030537m.g, orange1.1g030612m.g, orange1.1g030647m.g, orange1.1g030692m.g, orange1.1g030759m.g, orange1.1g030766m.g, orange1.1g030768m.g, orange1.1g030902m.g, orange1.1g030957m.g, orange1.1g030972m.g, orange1.1g031120m.g, orange1.1g031292m.g, orange1.1g031432m.g, orange1.1g031460m.g, orange1.1g031463m.g, orange1.1g031575m.g,
orange1.1g031636m.g, orange1.1g031783m.g, orange1.1g031786m.g, orange1.1g031790m.g, orange1.1g031851m.g, orange1.1g031883m.g, orange1.1g031895m.g, orange1.1g031898m.g, orange1.1g031927m.g, orange1.1g031982m.g, orange1.1g032037m.g, orange1.1g032038m.g, orange1.1g032080m.g, orange1.1g032103m.g, orange1.1g032156m.g, orange1.1g032230m.g, orange1.1g032330m.g, orange1.1g032494m.g, orange1.1g032553m.g, orange1.1g032596m.g, orange1.1g032658m.g, orange1.1g032691m.g, orange1.1g032752m.g, orange1.1g032804m.g, orange1.1g032876m.g,
orange1.1g033010m.g, orange1.1g033065m.g, orange1.1g033099m.g, orange1.1g033116m.g, orange1.1g033266m.g, orange1.1g033270m.g, orange1.1g033299m.g, orange1.1g033396m.g, orange1.1g033492m.g, orange1.1g033507m.g, orange1.1g033511m.g, orange1.1g033663m.g, orange1.1g033711m.g, orange1.1g033750m.g, orange1.1g033761m.g, orange1.1g033826m.g, orange1.1g033886m.g, orange1.1g033932m.g, orange1.1g033951m.g, orange1.1g033954m.g, orange1.1g034032m.g, orange1.1g034143m.g, orange1.1g034154m.g, orange1.1g034159m.g, orange1.1g034187m.g,
orange1.1g034225m.g, orange1.1g034299m.g, orange1.1g034302m.g, orange1.1g034303m.g, orange1.1g034342m.g, orange1.1g034361m.g, orange1.1g034402m.g, orange1.1g034486m.g, orange1.1g034519m.g, orange1.1g034643m.g, orange1.1g034689m.g, orange1.1g034703m.g, orange1.1g034732m.g, orange1.1g034737m.g, orange1.1g034758m.g, orange1.1g034881m.g, orange1.1g034965m.g, orange1.1g034995m.g, orange1.1g035081m.g, orange1.1g035089m.g, orange1.1g035099m.g, orange1.1g035106m.g, orange1.1g035111m.g, orange1.1g035226m.g, orange1.1g035258m.g,
orange1.1g035291m.g, orange1.1g035305m.g, orange1.1g035327m.g, orange1.1g035362m.g, orange1.1g035446m.g, orange1.1g035449m.g, orange1.1g035451m.g, orange1.1g035461m.g, orange1.1g035497m.g, orange1.1g035524m.g, orange1.1g035597m.g, orange1.1g035690m.g, orange1.1g035710m.g, orange1.1g035737m.g, orange1.1g035911m.g, orange1.1g036017m.g, orange1.1g036021m.g, orange1.1g036022m.g, orange1.1g036108m.g, orange1.1g036173m.g, orange1.1g036308m.g, orange1.1g036337m.g, orange1.1g036472m.g, orange1.1g036477m.g, orange1.1g036497m.g,
orange1.1g036539m.g, orange1.1g036610m.g, orange1.1g036643m.g, orange1.1g036675m.g, orange1.1g036779m.g, orange1.1g036842m.g, orange1.1g036870m.g, orange1.1g036913m.g, orange1.1g036972m.g, orange1.1g037006m.g, orange1.1g037100m.g, orange1.1g037101m.g, orange1.1g037195m.g, orange1.1g037216m.g, orange1.1g037230m.g, orange1.1g037256m.g, orange1.1g037279m.g, orange1.1g037312m.g, orange1.1g037368m.g, orange1.1g037399m.g, orange1.1g037441m.g, orange1.1g037457m.g, orange1.1g037743m.g, orange1.1g037825m.g, orange1.1g037894m.g,
orange1.1g037898m.g, orange1.1g037901m.g, orange1.1g038005m.g, orange1.1g038048m.g, orange1.1g038121m.g, orange1.1g038203m.g, orange1.1g038211m.g, orange1.1g038247m.g, orange1.1g038285m.g, orange1.1g038311m.g, orange1.1g038353m.g, orange1.1g038397m.g, orange1.1g038477m.g, orange1.1g038638m.g, orange1.1g038646m.g, orange1.1g038691m.g, orange1.1g038745m.g, orange1.1g038791m.g, orange1.1g038806m.g, orange1.1g038837m.g, orange1.1g038865m.g, orange1.1g038981m.g, orange1.1g038992m.g, orange1.1g039015m.g, orange1.1g039017m.g,
orange1.1g039096m.g, orange1.1g039104m.g, orange1.1g039175m.g, orange1.1g039199m.g, orange1.1g039237m.g, orange1.1g039242m.g, orange1.1g039408m.g, orange1.1g039456m.g, orange1.1g039518m.g, orange1.1g039524m.g, orange1.1g039538m.g, orange1.1g039568m.g, orange1.1g039571m.g, orange1.1g039606m.g, orange1.1g039669m.g, orange1.1g039695m.g, orange1.1g039714m.g, orange1.1g039724m.g, orange1.1g039926m.g, orange1.1g039989m.g, orange1.1g040143m.g, orange1.1g040164m.g, orange1.1g040208m.g, orange1.1g040353m.g, orange1.1g040357m.g,
orange1.1g040541m.g, orange1.1g040581m.g, orange1.1g040619m.g, orange1.1g040704m.g, orange1.1g040719m.g, orange1.1g041009m.g, orange1.1g041028m.g, orange1.1g041100m.g, orange1.1g041129m.g, orange1.1g041282m.g, orange1.1g041298m.g, orange1.1g041368m.g, orange1.1g041376m.g, orange1.1g041508m.g, orange1.1g041543m.g, orange1.1g041658m.g, orange1.1g041782m.g, orange1.1g041994m.g, orange1.1g042002m.g, orange1.1g042013m.g, orange1.1g042035m.g, orange1.1g042091m.g, orange1.1g042209m.g, orange1.1g042278m.g, orange1.1g042280m.g,
orange1.1g042318m.g, orange1.1g042326m.g, orange1.1g042342m.g, orange1.1g042477m.g, orange1.1g042560m.g, orange1.1g042565m.g, orange1.1g042625m.g, orange1.1g042673m.g, orange1.1g042763m.g, orange1.1g042782m.g, orange1.1g042888m.g, orange1.1g042905m.g, orange1.1g042912m.g, orange1.1g042954m.g, orange1.1g042999m.g, orange1.1g043016m.g, orange1.1g043025m.g, orange1.1g043153m.g, orange1.1g043165m.g, orange1.1g043205m.g, orange1.1g043339m.g, orange1.1g043340m.g, orange1.1g043597m.g, orange1.1g043606m.g, orange1.1g043609m.g,
orange1.1g043612m.g, orange1.1g043617m.g, orange1.1g043702m.g, orange1.1g043736m.g, orange1.1g043760m.g, orange1.1g043816m.g, orange1.1g044218m.g, orange1.1g044251m.g, orange1.1g044265m.g, orange1.1g044380m.g, orange1.1g044404m.g, orange1.1g044450m.g, orange1.1g044474m.g, orange1.1g044554m.g, orange1.1g044589m.g, orange1.1g044845m.g, orange1.1g044963m.g, orange1.1g045055m.g, orange1.1g045094m.g, orange1.1g045152m.g, orange1.1g045193m.g, orange1.1g045232m.g, orange1.1g045235m.g, orange1.1g045268m.g, orange1.1g045342m.g,
orange1.1g045379m.g, orange1.1g045414m.g, orange1.1g045480m.g, orange1.1g045486m.g, orange1.1g045490m.g, orange1.1g045533m.g, orange1.1g045545m.g, orange1.1g045551m.g, orange1.1g045573m.g, orange1.1g045650m.g, orange1.1g045666m.g, orange1.1g045871m.g, orange1.1g045926m.g, orange1.1g045955m.g, orange1.1g045967m.g, orange1.1g046022m.g, orange1.1g046141m.g, orange1.1g046145m.g, orange1.1g046186m.g, orange1.1g046197m.g, orange1.1g046248m.g, orange1.1g046302m.g, orange1.1g046430m.g, orange1.1g046517m.g, orange1.1g046521m.g,
orange1.1g046585m.g, orange1.1g046598m.g, orange1.1g046638m.g, orange1.1g046676m.g, orange1.1g046770m.g, orange1.1g046843m.g, orange1.1g046957m.g, orange1.1g047002m.g, orange1.1g047019m.g, orange1.1g047168m.g, orange1.1g047379m.g, orange1.1g047408m.g, orange1.1g047519m.g, orange1.1g047524m.g, orange1.1g047581m.g, orange1.1g047593m.g, orange1.1g047608m.g, orange1.1g047615m.g, orange1.1g047621m.g, orange1.1g047637m.g, orange1.1g047667m.g, orange1.1g047712m.g, orange1.1g047740m.g, orange1.1g047872m.g, orange1.1g047888m.g,
orange1.1g047907m.g, orange1.1g047967m.g, orange1.1g048048m.g, orange1.1g048053m.g, orange1.1g048103m.g, orange1.1g048188m.g, orange1.1g048209m.g, orange1.1g048232m.g, orange1.1g048356m.g, orange1.1g048420m.g, orange1.1g048543m.g, orange1.1g048605m.g, orange1.1g048697m.g, orange1.1g048710m.g, orange1.1g048713m.g, orange1.1g048740m.g, orange1.1g048785m.g, orange1.1g048830m.g
